IMP biosynthesis via de novo pathway in Solemya velum gill symbiont

Class: Purine metabolism. Proteins placed by automatic annotation (unreviewed entries).

Sub-pathway: IMP from 5-formamido-1-(5-phospho-D-ribosyl)imidazole-4-carboxamide
Step 1 of 1: IMP cyclohydrolase (EC 3.5.4.10); phosphoribosylaminoimidazolecarboxamide formyltransferase (EC 2.1.2.3). Genes: purH (JV46_22260, A0A0B0HEQ9)
  IMP + H2O = 5-formamido-1-(5-phospho-D-ribosyl)imidazole-4-carboxamide [RHEA:18445]
  (6R)-10-formyltetrahydrofolate + 5-amino-1-(5-phospho-beta-D-ribosyl)imidazole-4-carboxamide = 5-formamido-1-(5-phospho-D-ribosyl)imidazole-4-carboxamide + (6S)-5,6,7,8-tetrahydrofolate [RHEA:22192]

Sub-pathway: N(1)-(5-phospho-D-ribosyl)glycinamide from 5-phospho-alpha-D-ribose 1-diphosphate
Step 1 of 2: amidophosphoribosyltransferase (EC 2.4.2.14). Genes: purF (JV46_26520, A0A0B0H1V3)
  5-phospho-beta-D-ribosylamine + L-glutamate + diphosphate = 5-phospho-alpha-D-ribose 1-diphosphate + L-glutamine + H2O [RHEA:14905]
Step 2 of 2: phosphoribosylamine--glycine ligase (EC 6.3.4.13). Genes: purD (JV46_22270, A0A0B0HBG2)
  5-phospho-beta-D-ribosylamine + glycine + ATP = N(1)-(5-phospho-beta-D-ribosyl)glycinamide + ADP + phosphate + H(+) [RHEA:17453]

Sub-pathway: N(2)-formyl-N(1)-(5-phospho-D-ribosyl)glycinamide from N(1)-(5-phospho-D-ribosyl)glycinamide (10-formyl THF route)
Step 1 of 1: phosphoribosylglycinamide formyltransferase 1 (EC 2.1.2.2). Genes: purN (JV46_11800, A0A0B0HA77)
  N(1)-(5-phospho-beta-D-ribosyl)glycinamide + (6R)-10-formyltetrahydrofolate = N(2)-formyl-N(1)-(5-phospho-beta-D-ribosyl)glycinamide + (6S)-5,6,7,8-tetrahydrofolate + H(+) [RHEA:15053]

Sub-pathway: N(2)-formyl-N(1)-(5-phospho-D-ribosyl)glycinamide from N(1)-(5-phospho-D-ribosyl)glycinamide (formate route)
Step 1 of 1: phosphoribosylglycinamide formyltransferase 2 (EC 6.3.1.21). Genes: purT (JV46_20890, A0A0B0HEW9)
  N(1)-(5-phospho-beta-D-ribosyl)glycinamide + formate + ATP = N(2)-formyl-N(1)-(5-phospho-beta-D-ribosyl)glycinamide + ADP + phosphate + H(+) [RHEA:24829]

Sub-pathway: 5-amino-1-(5-phospho-D-ribosyl)imidazole from N(2)-formyl-N(1)-(5-phospho-D-ribosyl)glycinamide
Step 1 of 2: phosphoribosylformylglycinamidine synthase (EC 6.3.5.3). Genes: purL (JV46_15330, A0A0B0HFE2)
  N(2)-formyl-N(1)-(5-phospho-beta-D-ribosyl)glycinamide + L-glutamine + ATP + H2O = 2-formamido-N(1)-(5-O-phospho-beta-D-ribosyl)acetamidine + L-glutamate + ADP + phosphate + H(+) [RHEA:17129]
Step 2 of 2: phosphoribosylformylglycinamidine cyclo-ligase (EC 6.3.3.1). Genes: purM (JV46_11850, A0A0B0H5T8)
  2-formamido-N(1)-(5-O-phospho-beta-D-ribosyl)acetamidine + ATP = 5-amino-1-(5-phospho-beta-D-ribosyl)imidazole + ADP + phosphate + H(+) [RHEA:23032]

Sub-pathway: 5-amino-1-(5-phospho-D-ribosyl)imidazole-4-carboxylate from 5-amino-1-(5-phospho-D-ribosyl)imidazole (N5-CAIR route)
Step 1 of 2: 5-(carboxyamino)imidazole ribonucleotide synthase (EC 6.3.4.18). Genes: purK (JV46_24190, A0A0B0H8K4)
  5-amino-1-(5-phospho-beta-D-ribosyl)imidazole + hydrogencarbonate + ATP = 5-carboxyamino-1-(5-phospho-D-ribosyl)imidazole + ADP + phosphate + 2 H(+) [RHEA:19317]
Step 2 of 2: 5-(carboxyamino)imidazole ribonucleotide mutase (EC 5.4.99.18). Genes: purE (JV46_24200, A0A0B0H4Z1)
  5-carboxyamino-1-(5-phospho-D-ribosyl)imidazole + H(+) = 5-amino-1-(5-phospho-D-ribosyl)imidazole-4-carboxylate [RHEA:13193]

Sub-pathway: 5-amino-1-(5-phospho-D-ribosyl)imidazole-4-carboxamide from 5-amino-1-(5-phospho-D-ribosyl)imidazole-4-carboxylate
Step 1 of 2: phosphoribosylaminoimidazolesuccinocarboxamide synthase (EC 6.3.2.6). Genes: purC (JV46_25180, A0A0B0H712)
  5-amino-1-(5-phospho-D-ribosyl)imidazole-4-carboxylate + L-aspartate + ATP = (2S)-2-[5-amino-1-(5-phospho-beta-D-ribosyl)imidazole-4-carboxamido]succinate + ADP + phosphate + 2 H(+) [RHEA:22628]
Step 2 of 2: adenylosuccinate lyase (EC 4.3.2.2). Genes: JV46_14810 (A0A0B0HDK8)
  N(6)-(1,2-dicarboxyethyl)-AMP = fumarate + AMP [RHEA:16853]
  (2S)-2-[5-amino-1-(5-phospho-beta-D-ribosyl)imidazole-4-carboxamido]succinate = 5-amino-1-(5-phospho-beta-D-ribosyl)imidazole-4-carboxamide + fumarate [RHEA:23920]

Sub-pathway: formate from 10-formyl-5,6,7,8-tetrahydrofolate
Step 1 of 1: formyltetrahydrofolate deformylase (EC 3.5.1.10). Genes: purU (JV46_12010, A0A0B0HF69)
  (6R)-10-formyltetrahydrofolate + H2O = (6S)-5,6,7,8-tetrahydrofolate + formate + H(+) [RHEA:19833]
